Organism: Eragrostis curvula
Source: MapMan bin assignment (PLAZA 5.0)

Genes assigned to this bin (6):
EJB05_07646, EJB05_09166, EJB05_11658, EJB05_26398, EJB05_53275, EJB05_55673

MapMan bin: Nutrient uptake > sulfur assimilation > sulfate assimilation > adenosine phosphosulfate kinase (APK)
Identifier: 25.2.1.2
Parent bin: Nutrient uptake > sulfur assimilation > sulfate assimilation
